Organism: Bradyrhizobium lablabi. Proteins placed by automatic annotation (unreviewed entries).

Other members. Genes: efp (CQ14_28395, A0A0R3MBD9), efp (SAMN05444159_0196, A0A1M6I1V7)

Pathway: polypeptide chain elongation (protein biosynthesis) in Bradyrhizobium lablabi.
